Organism: Leekyejoonella antrihumi. Proteins placed by automatic annotation (unreviewed entries).

Sub-pathway: glycine from L-threonine
Step 1 of 2: L-threonine 3-dehydrogenase (EC 1.1.1.103). Genes: tdh (FGL98_05755, A0A563E5Y1)
  L-threonine + NAD(+) = (2S)-2-amino-3-oxobutanoate + NADH + H(+) [RHEA:13161]
Step 2 of 2: glycine C-acetyltransferase (EC 2.3.1.29). Genes: kbl (FGL98_05760, A0A563E577)
  glycine + acetyl-CoA = (2S)-2-amino-3-oxobutanoate + CoA [RHEA:20736]

Pathway: L-threonine degradation via oxydo-reductase pathway (amino-acid degradation) in Leekyejoonella antrihumi.
